Glycine cleavage in Arcticibacterium luteifluviistationis SM1504T

Genome GCF_003258705.1 (Bacteroidota); 5 of 5 orthologous groups present.

- GcvP1, Glycine cleavage system protein P (pyridoxal-binding), N-terminal domain (COG0403; EC 1.4.4.2): DJ013_RS21305 (WP_111373951.1, 968 aa)
  N(6)-[(R)-lipoyl]-L-lysyl-[glycine-cleavage complex H protein] + glycine + H(+) = N(6)-[(R)-S(8)-aminomethyldihydrolipoyl]-L-lysyl-[glycine-cleavage complex H protein] + CO2
- GcvP2, Glycine cleavage system protein P (pyridoxal-binding), C-terminal domain (COG1003; EC 1.4.4.2): DJ013_RS21305 (WP_111373951.1, 968 aa)
  N(6)-[(R)-lipoyl]-L-lysyl-[glycine-cleavage complex H protein] + glycine + H(+) = N(6)-[(R)-S(8)-aminomethyldihydrolipoyl]-L-lysyl-[glycine-cleavage complex H protein] + CO2
- GcvT, Glycine cleavage system protein T (aminomethyltransferase) (COG0404; EC 2.1.2.10): DJ013_RS17080 (WP_204356521.1, 365 aa)
  N(6)-[(R)-S(8)-aminomethyldihydrolipoyl]-L-lysyl-[protein] + (6S)-5,6,7,8-tetrahydrofolate = N(6)-[(R)-dihydrolipoyl]-L-lysyl-[protein] + (6R)-5,10-methylene-5,6,7,8-tetrahydrofolate + NH4(+)
- GcvH, Glycine cleavage system protein H (lipoate-binding) (COG0509): DJ013_RS11035 (WP_111371869.1, 127 aa)
- Lpd, Dihydrolipoyl dehydrogenase (COG1249; EC 1.8.1.4): DJ013_RS08160 (WP_111371248.1, 468 aa), DJ013_RS16530 (WP_111373059.1, 463 aa)
  N(6)-[(R)-dihydrolipoyl]-L-lysyl-[protein] + NAD(+) = N(6)-[(R)-lipoyl]-L-lysyl-[protein] + NADH + H(+)
